Organism: Candidatus Ecksteinia adelgidicola, genome GCA_020541345.1 (Gammaproteobacteria); 4 of 8 orthologous groups of one pathway present.

- CdsA, CDP-diglyceride synthetase (COG0575; EC 2.7.7.41): F7X37_00444 (UDG79458.1, 251 aa)
- Cls, Phosphatidylserine/phosphatidylglycerophosphate/cardiolipin synthase (COG1502; EC 2.7.8.8): F7X37_00388 (UDG79406.1, 452 aa)
- Psd, Phosphatidylserine decarboxylase (COG0688; EC 4.1.1.65): F7X37_00033 (UDG79095.1, 301 aa)
- PgpB, Membrane-associated phospholipid phosphatase (COG0671; EC 3.1.3.27): F7X37_00274 (UDG79301.1, 182 aa)
Not found in this genome: PlsB (COG2937), PlsC (COG0204), PgsA (COG0558), PgpA (COG1267)

Pathway or system: Phospholipid biosynthesis.
